Valine, leucine and isoleucine degradation in Bacteroides vulgatus (metagenomic species pangenome msp_0069)
Subsystem of Gut microbiome atlas model msp_0069, a genome-scale metabolic model of Bacteroides vulgatus (metagenomic species pangenome msp_0069). It holds 12 reactions.
The model file names no subsystems; reactions are grouped by the subsystem or pathway that their identifiers have in BiGG, VMH, KEGG or MetaCyc, so a group may be only a fragment of its pathway.

reaction | equation | compartment | EC | gene rule | PMID
(R)-2-Methyl-3-oxopropanoyl-CoA CoA-carbonylmutase | L-methylmalonyl-CoA ⇌ Succinyl-CoA | cytosol | 5.4.99.2 | - | -
L-Leucine:2-oxoglutarate aminotransferase | 2-Oxoglutarate + L-Leucine ⇌ L-Glutamate + 4MOP | cytosol | 2.6.1.42, 2.6.1.6, 2.6.1.67 | - | -
L-Valine:2-oxoglutarate aminotransferase | 2-Oxoglutarate + L-Valine ⇌ L-Glutamate + 3-Methyl-2-oxobutanoate | cytosol | 2.6.1.42, 2.6.1.6 | - | -
L-Isoleucine:2-oxoglutarate aminotransferase | 2-Oxoglutarate + L-Isoleucine ⇌ L-Glutamate + 3MOP | cytosol | 2.6.1.42 | - | -
Propanoyl-CoA:carbon-dioxide ligase (ADP-forming) | ATP + Propionyl-CoA + H2CO3 → ADP + Phosphate + H+ + D-methylmalonyl-CoA | cytosol | 6.4.1.3 | - | -
(R)-2-Methyl-3-oxopropanoyl-CoA 2-epimerase | L-methylmalonyl-CoA ⇌ D-methylmalonyl-CoA | cytosol | 5.1.99.1 | - | -
(S)-Methylmalonate semialdehyde:NAD+ oxidoreductase | H2O + NAD + 3-Oxo-2-methylpropanoate → NADH + 2 H+ + Methylmalonate | cytosol | 1.2.1.3 | - | -
3-Hydroxyisopentyl-CoA hydro-lyase | 3-Hydroxyisovaleryl-CoA → H2O + Dimethylacryloyl-CoA | cytosol | 4.2.1.17 | - | -
3-Methylbutanoyl-CoA:(acceptor) 2,3-oxidoreductase | FADH2 + Dimethylacryloyl-CoA → FAD + Isovaleryl-CoA | cytosol | 1.3.99.3, 1.3.99.10 | - | -
3-Methylcrotonoyl-CoA:carbon-dioxide ligase (ADP-forming) | ATP + H2CO3 + Dimethylacryloyl-CoA ⇌ ADP + Phosphate + H+ + 3-Methylglutaconyl-CoA | cytosol | 6.4.1.4 | - | -
(2S,3S)-3-Hydroxy-2-methylbutanoyl-CoA hydro-liase | 2-methyl-3-hydroxy-butyryl-CoA ⇌ H2O + Tiglyl-CoA | cytosol | 4.2.1.17 | - | -
(S)-3-Hydroxyisobutyryl-CoA hydro-lyase | H2O + Methacrylyl-CoA ⇌ (S)-3-Hydroxyisobutyryl-CoA | cytosol | 4.2.1.17 | - | -